# Vesicle trafficking > ER export trafficking > Coat protein II (COPII) coatomer machinery > coat protein recruiting

Organism: Amborella trichopoda
Source: MapMan bin assignment (PLAZA 5.0)

Vesicle trafficking > ER export trafficking > Coat protein II (COPII) coatomer machinery > coat protein recruiting > small GTPase (Sar1) (2):
- ATR0693G247
- ATR0693G164

Vesicle trafficking > ER export trafficking > Coat protein II (COPII) coatomer machinery > coat protein recruiting > guanyl-nucleotide exchange factor (Sec12) (1):
ATR0579G172

Vesicle trafficking > ER export trafficking > Coat protein II (COPII) coatomer machinery > coat protein recruiting > Sar1-GTPase-regulating protein (Sec16) (2):
ATR0602G181, ATR0580G456

Identifier: 22.1.1.2
Parent bin: Vesicle trafficking > ER export trafficking > Coat protein II (COPII) coatomer machinery
Child terms with annotated genes: Vesicle trafficking > ER export trafficking > Coat protein II (COPII) coatomer machinery > coat protein recruiting > small GTPase (Sar1) (2); Vesicle trafficking > ER export trafficking > Coat protein II (COPII) coatomer machinery > coat protein recruiting > guanyl-nucleotide exchange factor (Sec12) (1); Vesicle trafficking > ER export trafficking > Coat protein II (COPII) coatomer machinery > coat protein recruiting > Sar1-GTPase-regulating protein (Sec16) (2)
